Organism: Boechera stricta
Source: PlantRegMap
Method: promoter motif matches that lie in conserved elements or pass the FunTFBS conservation filter

Targets with a functional binding site (FunTFBS) (55):
Bostr.0124s0113, Bostr.0124s0146, Bostr.0556s0367, Bostr.0568s0141, Bostr.10273s0204, Bostr.10273s0291, Bostr.10273s0360, Bostr.10273s0379, Bostr.12659s0078, Bostr.12659s0079, Bostr.13129s0270, Bostr.13129s0283, Bostr.13129s0303, Bostr.13671s0425, Bostr.13671s0478, Bostr.18351s0418, Bostr.18351s0440, Bostr.19424s0914, Bostr.19424s0955, Bostr.19424s1099, Bostr.19427s0061, Bostr.20903s0155, Bostr.22252s0197, Bostr.23794s0024, Bostr.23794s0237,
Bostr.23794s0855, Bostr.24513s0003, Bostr.25849s0002, Bostr.25993s0547, Bostr.26833s0163, Bostr.26959s0043, Bostr.26959s0240, Bostr.27991s0030, Bostr.2902s0333, Bostr.29246s0037, Bostr.29505s0034, Bostr.30275s0102, Bostr.30275s0447, Bostr.3640s0016, Bostr.3640s0168, Bostr.5022s0082, Bostr.5325s0065, Bostr.6864s0147, Bostr.6864s0148, Bostr.7128s0315, Bostr.7128s0641, Bostr.7200s0090, Bostr.7365s0054, Bostr.7867s0564, Bostr.7867s0939,
Bostr.7867s1553, Bostr.7867s1592, Bostr.7903s0130, Bostr.9017s0006, Bostr.9345s0001

Targets with a motif in a conserved element (214):
Bostr.0124s0016, Bostr.0124s0038, Bostr.0124s0052, Bostr.0556s0047, Bostr.0556s0101, Bostr.0556s0138, Bostr.0556s0139, Bostr.0556s0260, Bostr.0556s0261, Bostr.0556s0375, Bostr.0556s0398, Bostr.0556s0399, Bostr.0556s0718, Bostr.0568s0014, Bostr.0568s0039, Bostr.0568s0040, Bostr.0568s0149, Bostr.0568s0226, Bostr.0568s0260, Bostr.0568s0262, Bostr.0568s0263, Bostr.0568s0322, Bostr.0568s0451, Bostr.0568s0510, Bostr.0597s0043,
Bostr.0597s0098, Bostr.0597s0099, Bostr.0597s0117, Bostr.10040s0244, Bostr.10040s0293, Bostr.10064s0035, Bostr.10064s0046, Bostr.10064s0047, Bostr.10089s0033, Bostr.10199s0003, Bostr.10199s0119, Bostr.10273s0133, Bostr.10273s0168, Bostr.10273s0224, Bostr.10273s0225, Bostr.1040s0047, Bostr.11793s0066, Bostr.12659s0060, Bostr.12659s0333, Bostr.12659s0334, Bostr.12659s0393, Bostr.13129s0172, Bostr.13129s0173, Bostr.13129s0241, Bostr.13129s0286,
Bostr.13129s0446, Bostr.13129s0448, Bostr.13158s0018, Bostr.13158s0118, Bostr.13158s0314, Bostr.13158s0344, Bostr.13175s0064, Bostr.13671s0078, Bostr.15654s0005, Bostr.15697s0022, Bostr.15697s0182, Bostr.15697s0244, Bostr.15697s0451, Bostr.15774s0059, Bostr.15774s0211, Bostr.18351s0185, Bostr.18351s0239, Bostr.18351s0252, Bostr.18351s0379, Bostr.18351s0421, Bostr.18473s0347, Bostr.18473s0373, Bostr.19424s0012, Bostr.19424s0109, Bostr.19424s0134,
Bostr.19424s0255, Bostr.19424s0303, Bostr.19424s0454, Bostr.19424s0678, Bostr.19424s0705, Bostr.19424s0788, Bostr.19424s0888, Bostr.19424s0905, Bostr.19424s0925, Bostr.19424s0994, Bostr.19424s1057, Bostr.19427s0009, Bostr.20055s0043, Bostr.20129s0051, Bostr.20129s0068, Bostr.20129s0069, Bostr.20129s0070, Bostr.20129s0130, Bostr.20129s0308, Bostr.20505s0040, Bostr.20505s0041, Bostr.20505s0120, Bostr.20505s0162, Bostr.2128s0169, Bostr.2199s0027,
Bostr.22252s0027, Bostr.22252s0080, Bostr.22252s0164, Bostr.22252s0274, Bostr.23794s0039, Bostr.23794s0113, Bostr.23794s0157, Bostr.23794s0184, Bostr.23794s0483, Bostr.23794s0734, Bostr.23794s0743, Bostr.23794s0783, Bostr.2444s0002, Bostr.24513s0083, Bostr.24513s0138, Bostr.25219s0069, Bostr.25219s0104, Bostr.25219s0125, Bostr.25219s0463, Bostr.25219s0509, Bostr.25219s0510, Bostr.25542s0003, Bostr.25542s0017, Bostr.2570s0028, Bostr.25993s0296,
Bostr.25993s0419, Bostr.25993s0528, Bostr.25993s0530, Bostr.26092s0001, Bostr.2618s0011, Bostr.2618s0041, Bostr.26527s0025, Bostr.26675s0079, Bostr.26675s0195, Bostr.26675s0362, Bostr.26833s0043, Bostr.26833s0526, Bostr.26833s0649, Bostr.26833s0650, Bostr.26833s0675, Bostr.26959s0006, Bostr.26959s0107, Bostr.26959s0318, Bostr.27895s0168, Bostr.28625s0055, Bostr.28625s0084, Bostr.28625s0215, Bostr.28625s0220, Bostr.28625s0255, Bostr.2902s0022,
Bostr.2902s0062, Bostr.2902s0118, Bostr.2902s0148, Bostr.2902s0317, Bostr.2902s0400, Bostr.29044s0089, Bostr.29246s0038, Bostr.29827s0181, Bostr.2983s0155, Bostr.30057s0083, Bostr.30275s0200, Bostr.30275s0440, Bostr.30275s0475, Bostr.30275s0476, Bostr.30275s0490, Bostr.3148s0048, Bostr.3148s0061, Bostr.3359s0044, Bostr.3359s0090, Bostr.3640s0003, Bostr.3640s0004, Bostr.3751s0003, Bostr.3877s0024, Bostr.5022s0068, Bostr.5325s0059,
Bostr.5763s0013, Bostr.5763s0014, Bostr.5763s0084, Bostr.6251s0052, Bostr.6251s0144, Bostr.6758s0034, Bostr.6864s0292, Bostr.7128s0425, Bostr.7128s0451, Bostr.7365s0023, Bostr.7365s0024, Bostr.7867s0202, Bostr.7867s0221, Bostr.7867s0290, Bostr.7867s0299, Bostr.7867s0467, Bostr.7867s0555, Bostr.7867s0580, Bostr.7867s0919, Bostr.7867s0959, Bostr.7867s1030, Bostr.7867s1066, Bostr.7867s1081, Bostr.7867s1157, Bostr.7867s1220,
Bostr.7867s1237, Bostr.7867s1299, Bostr.7867s1357, Bostr.7867s1439, Bostr.7867s1440, Bostr.7867s1450, Bostr.7867s1466, Bostr.7867s1468, Bostr.7867s1469, Bostr.7867s1484, Bostr.7903s0063, Bostr.7903s0098, Bostr.8819s0133, Bostr.9345s0035

Regulon: Bostr.15774s0346 targets
